Crown root development

Organism: Juglans regia
Source: Plant Reactome R-JRE-9030680

Inferred computationally, by protein orthology, from the curated rice pathway; names of forms and residue numbers follow that pathway's proteins.

Part of: Root structure development

Steps (the source gives no order; links and order are inferred where one step's product is used by another):

Reaction 1: Expression of CRL6
Outputs: Homologues of CRL6
Compartment: nucleoplasm
Where:
  Homologues of CRL6 = any of Jr04_15410, Jr03_09180, Jr04_15440, Jr04_15420, Jr04_15450, Jr04_15430, Jr03_09170
Leads to: step 2

Reaction 2: Expression of IAA6
Outputs: Homologues of OsIAA18 - Auxin-responsive Aux/IAA gene family member (LOC_OS05G44810)
Compartment: nucleoplasm
Activators (+): Homologues of CRL6
Where:
  Homologues of OsIAA18 - Auxin-responsive Aux/IAA gene family member (LOC_OS05G44810) = any of LOC108985056, LOC109007863

Reaction 3: Expression of FSM
Outputs: Homologues of FSM
Compartment: nucleoplasm
Where:
  Homologues of FSM = any of LOC109000451, Jr08_14450, Jr08_14460, Jr08_14440

Genes (13): Jr03_09170, Jr03_09180, Jr04_15410, Jr04_15420, Jr04_15430, Jr04_15440, Jr04_15450, Jr08_14440, Jr08_14450, Jr08_14460, LOC108985056, LOC109000451, LOC109007863